MapMan bin: Phytohormone action > jasmonic acid > biosynthesis > oxophytodienoate export protein (JASSY)
Species: Setaria viridis
Database: MapMan bin assignment (PLAZA 5.0)
Identifier: 11.7.1.5
Parent bin: Phytohormone action > jasmonic acid > biosynthesis

Genes assigned to this bin (1):
- LOC117846344 (uncharacterized LOC117846344)
